Pathway: O-Antigen nucleotide sugar biosynthesis - Salicibibacter kimchii
KEGG pathway rue00541
Organism: Salicibibacter kimchii (Prokaryotes > Bacteria > Bacilli > Salicibibacter)
The steps and any description are KEGG's general ones. This genome's genes are matched to them by orthology.
Only part of this genome's gene assignments is listed here.
Class: Metabolism > Glycan biosynthesis and metabolism

Reactions
UDP-N-acetyl-alpha-D-glucosamine => UDP-2-acetamido-4-dehydro-2,6-dideoxyglucose. UDP-N-acetyl-alpha-D-glucosamine <=> UDP-2-acetamido-4-dehydro-2,6-dideoxyglucose + H2O (R10266, EC 4.2.1.135). Catalysed by UDP-N-acetylglucosamine 4,6-dehydratase: DT065_04280.
UDP-glucose => UDP-glucuronate. UDP-glucose + H2O + 2 NAD+ <=> UDP-glucuronate + 2 NADH + 2 H+ (R00286, EC 1.1.1.22). Catalysed by UDPglucose 6-dehydrogenase: DT065_10015.
UDP-N-acetyl-alpha-D-glucosamine => UDP-N-acetyl-2-amino-2-deoxy-D-glucuronate. UDP-N-acetyl-alpha-D-glucosamine + 2 NAD+ + H2O <=> UDP-N-acetyl-2-amino-2-deoxy-D-glucuronate + 2 NADH + 2 H+ (R00421, EC 1.1.1.136). Catalysed by UDP-N-acetyl-D-glucosamine dehydrogenase: DT065_00085.
UDP-2,3-diacetamido-2,3-dideoxy-alpha-D-glucuronate <=> UDP-2,3-diacetamido-2,3-dideoxy-alpha-D-mannuronate (R09600, EC 5.1.3.23). Catalysed by UDP-GlcNAc3NAcA epimerase: DT065_00075.
D-Glucose 1-phosphate <=> UDP-glucose. UTP + D-Glucose 1-phosphate <=> Diphosphate + UDP-glucose (R00289, EC 2.7.7.9). Catalysed by UTP--glucose-1-phosphate uridylyltransferase: galU (DT065_10020).
N-Acetyl-alpha-D-glucosamine 1-phosphate => UDP-N-acetyl-alpha-D-glucosamine. UTP + N-Acetyl-alpha-D-glucosamine 1-phosphate <=> Diphosphate + UDP-N-acetyl-alpha-D-glucosamine (R00416, EC 2.7.7.23). Catalysed by bifunctional UDP-N-acetylglucosamine pyrophosphorylase / glucosamine-1-phosphate N-acetyltransferase: DT065_11510.
